# Pantothenate and CoA biosynthesis - Tatumella sp. TA1
KEGG pathway tatu00770
Organism: Tatumella sp. TA1 (Prokaryotes > Bacteria > Enterobacteria > Tatumella)
Derived from the reference map by orthology, which does not show that the pathway is active here.
Only part of this genome's gene assignments is listed here.
Class: Metabolism > Metabolism of cofactors and vitamins

Reactions:
3-Methyl-2-oxobutanoic acid => 2-Dehydropantoate. 5,10-Methylenetetrahydrofolate + 3-Methyl-2-oxobutanoic acid + H2O <=> Tetrahydrofolate + 2-Dehydropantoate (R01226, EC 2.1.2.11). Catalysed by 3-methyl-2-oxobutanoate hydroxymethyltransferase: panB (EFZ10_11720).
D-4'-Phosphopantothenate => (R)-4'-Phosphopantothenoyl-L-cysteine. CTP + D-4'-Phosphopantothenate + L-Cysteine <=> CMP + Diphosphate + (R)-4'-Phosphopantothenoyl-L-cysteine (R04231, EC 6.3.2.5). Catalysed by phosphopantothenoylcysteine decarboxylase / phosphopantothenate---cysteine ligase: coaBC (EFZ10_16195).
(R)-4'-Phosphopantothenoyl-L-cysteine => Pantetheine 4'-phosphate. (R)-4'-Phosphopantothenoyl-L-cysteine <=> Pantetheine 4'-phosphate + CO2 (R03269, EC 4.1.1.36). Catalysed by phosphopantothenoylcysteine decarboxylase / phosphopantothenate---cysteine ligase: coaBC.
Pyruvate => (S)-2-Acetolactate. (S)-2-Acetolactate + CO2 <=> 2 Pyruvate (R00226, EC 2.2.1.6). Catalysed by acetolactate synthase I/III small subunit: ilvN (EFZ10_02990).

Modules complete in this genome:
Valine/isoleucine biosynthesis, pyruvate => valine / 2-oxobutanoate => isoleucine (M00019)
Coenzyme A biosynthesis, pantothenate => CoA (M00120)
